# Vesicle trafficking > endocytic trafficking > Retromer-mediated protein recycling > BLOC-1 regulatory complex > component BLOS1

Organism: Setaria viridis
Source: MapMan bin assignment (PLAZA 5.0)

Genes assigned to this bin (2):
- LOC117834732 (biogenesis of lysosome-related organelles complex 1 subunit 1)
- LOC117865202 (biogenesis of lysosome-related organelles complex 1 subunit 1)

Identifier: 22.4.2.4.1
Parent bin: Vesicle trafficking > endocytic trafficking > Retromer-mediated protein recycling > BLOC-1 regulatory complex
